EMBL GEMs Salinispora arenicola CNS 205: Murein Biosynthesis
Organism: Salinispora arenicola CNS 205
3 reactions and 6 genes.
The model file names no subsystems; reactions are grouped by the subsystem or pathway that their identifiers have in BiGG, VMH, KEGG or MetaCyc, so a group may be only a fragment of its pathway.

1. Murein polymerizing transglycosylase
   2 Undecaprenyl-diphospho-N-acetylmuramoyl-(N-acetylglucosamine)-L-ala-D-glu-meso-2,6-diaminopimeloyl-D-ala-D-ala [cytosol] => 2 H+ [cytosol] + 2 Undecaprenyl diphosphate [cytosol] + Two linked disacharide pentapeptide murein units (uncrosslinked, middle of chain) [periplasm]
   Genes: WP_012183538.1 or WP_012184050.1 or WP_012184773.1 or WP_041165972.1 or (WP_012184773.1 and WP_012185056.1)

2. Murein crosslinking transpeptidase 1A:(A2pm->D-ala) (periplasm)
   Two linked disacharide pentapeptide murein units (uncrosslinked, middle of chain) => D-Alanine + Two disacharide linked murein units, pentapeptide crosslinked tetrapeptide (A2pm->D-ala) (middle of chain)  (periplasm)
   Genes: WP_012180300.1 or WP_012184773.1

3. Murein L,D-carboxypeptidase (murein5px4p) (periplasm), EC 3.4.17.13
   H2O + Two disacharide linked murein units, pentapeptide crosslinked tetrapeptide (A2pm->D-ala) (middle of chain) => D-Alanyl-D-alanine + Two disacharide linked murein units, tripeptide crosslinked tetrapeptide (A2pm->D-ala) (middle of chain)  (periplasm)

Genes: WP_012180300.1, WP_012184773.1, WP_012183538.1, WP_012184050.1, WP_041165972.1, WP_012185056.1